DTDP-L-rhamnose biosynthesis in Parafrankia soli

Class: Carbohydrate biosynthesis. Proteins placed by automatic annotation (unreviewed entries).

Other members. Genes: BBK14_26165 (A0A1S1PLN1)
